A KEGG organism pathway
Organism: Verrucomicrobium sp. GAS474 (Prokaryotes > Bacteria > Verrucomicrobiota > Verrucomicrobium)
Genes are placed on KEGG's reference pathway by orthology. The organism may not use every step.

Reaction sequence 1:
1) L-Glutamate => N-Acetyl-L-glutamate. Acetyl-CoA + L-Glutamate <=> CoA + N-Acetyl-L-glutamate (R00259, EC 2.3.1.1). Catalysed by glutamate N-acetyltransferase / amino-acid N-acetyltransferase: SAMN05444156_1576; amino-acid N-acetyltransferase: SAMN05444156_1348.
2) N-Acetyl-L-glutamate => N-Acetyl-L-glutamate 5-phosphate. ATP + N-Acetyl-L-glutamate <=> ADP + N-Acetyl-L-glutamate 5-phosphate (R02649, EC 2.7.2.8). Catalysed by acetylglutamate kinase: SAMN05444156_1577.
3) N-Acetyl-L-glutamate 5-phosphate => N-Acetyl-L-glutamate 5-semialdehyde. N-Acetyl-L-glutamate 5-semialdehyde + Orthophosphate + NADP+ <=> N-Acetyl-L-glutamate 5-phosphate + NADPH + H+ (R03443, EC 1.2.1.38). Catalysed by N-acetyl-gamma-glutamyl-phosphate reductase: SAMN05444156_1575.
4) N-Acetyl-L-glutamate 5-semialdehyde => N-Acetylornithine. N-Acetylornithine + 2-Oxoglutarate <=> N-Acetyl-L-glutamate 5-semialdehyde + L-Glutamate (R02283, EC 2.6.1.11). Catalysed by acetylornithine/N-succinyldiaminopimelate aminotransferase: SAMN05444156_1613.
5) N-Acetylornithine <=> L-Ornithine. N-Acetylornithine + L-Glutamate <=> L-Ornithine + N-Acetyl-L-glutamate (R02282, EC 2.3.1.35). Catalysed by glutamate N-acetyltransferase / amino-acid N-acetyltransferase: SAMN05444156_1576.

Reaction sequence 2:
1) Carbamoyl phosphate + L-Ornithine => L-Citrulline. Carbamoyl phosphate + L-Ornithine <=> Orthophosphate + L-Citrulline (R01398, EC 2.1.3.3). Catalysed by ornithine carbamoyltransferase: SAMN05444156_1578.
2) L-Citrulline + L-Aspartate => N-(L-Arginino)succinate. ATP + L-Citrulline + L-Aspartate <=> AMP + Diphosphate + N-(L-Arginino)succinate (R01954, EC 6.3.4.5). Catalysed by argininosuccinate synthase: SAMN05444156_0810.
3) N-(L-Arginino)succinate => L-Arginine + Fumarate. N-(L-Arginino)succinate <=> Fumarate + L-Arginine (R01086, EC 4.3.2.1). Catalysed by argininosuccinate lyase: SAMN05444156_2772.

Reaction sequence 3 (genes listed for only part of it):
1) Ammonia => L-Glutamine. ATP + L-Glutamate + Ammonia <=> ADP + Orthophosphate + L-Glutamine (R00253, EC 6.3.1.2). Catalysed by glutamine synthetase: SAMN05444156_1053.
2) L-Glutamine => Carbamoyl phosphate. 2 ATP + L-Glutamine + HCO3- + H2O <=> 2 ADP + Orthophosphate + L-Glutamate + Carbamoyl phosphate (R00575, EC 6.3.5.5). Catalysed by carbamoyl-phosphate synthase large subunit: SAMN05444156_0187; carbamoyl-phosphate synthase small subunit: SAMN05444156_3036.
3) Carbamoyl phosphate => L-Citrulline. Reaction R01398 (SAMN05444156_1578), as in step 1 of reaction sequence 2.
4) L-Citrulline => N-(L-Arginino)succinate. Reaction R01954 (SAMN05444156_0810), as in step 2 of reaction sequence 2.
5) N-(L-Arginino)succinate => L-Arginine. Reaction R01086 (SAMN05444156_2772), as in step 3 of reaction sequence 2.
6) L-Arginine => CO2 + Ammonia. Reaction R13308. No gene is listed for this step.

Further reactions:
* L-Glutamate <=> Ammonia. L-Glutamate + NAD+ + H2O <=> 2-Oxoglutarate + Ammonia + NADH + H+ (R00243, EC 1.4.1.3). Catalysed by glutamate dehydrogenase (NAD(P)+): SAMN05444156_0263.
* L-Glutamate <=> Ammonia. L-Glutamate + NADP+ + H2O <=> 2-Oxoglutarate + Ammonia + NADPH + H+ (R00248, EC 1.4.1.3). Catalysed by glutamate dehydrogenase (NAD(P)+): SAMN05444156_0263.
* L-Glutamine => Ammonia. L-Glutamine + H2O <=> L-Glutamate + Ammonia (R00256, EC 3.5.1.2, 6.3.5.5). Catalysed by glutaminase: SAMN05444156_2579; carbamoyl-phosphate synthase large subunit: SAMN05444156_0187; carbamoyl-phosphate synthase small subunit: SAMN05444156_3036; phosphoribosylformylglycinamidine synthase subunit PurQ / glutaminase: SAMN05444156_2964.
* 2-Oxoglutarate => L-Glutamate. L-Aspartate + 2-Oxoglutarate <=> Oxaloacetate + L-Glutamate (R00355, EC 2.6.1.1). Catalysed by aspartate aminotransferase: SAMN05444156_1906.

This pathway is Arginine biosynthesis - Verrucomicrobium sp. GAS474.
KEGG pathway veg00220
Class: Metabolism > Amino acid metabolism

Modules complete in this genome:
* Ornithine biosynthesis, glutamate => ornithine (M00028)
* Arginine biosynthesis, ornithine => arginine (M00844)
